Pathway: Citrate cycle (TCA cycle) - Geothrix oryzae
KEGG pathway gex00020
Organism: Geothrix oryzae (Prokaryotes > Bacteria > Acidobacteriota > Geothrix)
Projected from a reference pathway through KEGG orthologs, so not all of it need apply to this organism.
Only part of this genome's gene assignments is listed here.
Class: Metabolism > Carbohydrate metabolism

The citrate cycle (TCA cycle, Krebs cycle) is an important aerobic pathway for the final steps of the oxidation of carbohydrates and fatty acids. The cycle starts with acetyl-CoA, the activated form of acetate, derived from glycolysis and pyruvate oxidation for carbohydrates and from beta oxidation of fatty acids. The two-carbon acetyl group in acetyl-CoA is transferred to the four-carbon compound of oxaloacetate to form the six-carbon compound of citrate. In a series of reactions two carbons in citrate are oxidized to CO2 and the reaction pathway supplies NADH for use in the oxidative phosphorylation and other metabolic processes. The pathway also supplies important precursor metabolites including 2-oxoglutarate. At the end of the cycle the remaining four-carbon part is transformed back to oxaloacetate. According to the genome sequence data, many organisms seem to lack genes for the full cycle, but contain genes for specific segments.

Citrate cycle (TCA cycle, Krebs cycle) (module M00009, complete in this genome)
(1) Acetyl-CoA + Oxaloacetate <=> Citrate. Citrate + CoA <=> Acetyl-CoA + H2O + Oxaloacetate (R00351, EC 2.3.3.1). Catalysed by citrate synthase: gltA (GETHOR_03890).
(2) Citrate <=> Isocitrate. Citrate <=> cis-Aconitate + H2O (R01325, EC 4.2.1.3). Catalysed by aconitate hydratase 2 / 2-methylisocitrate dehydratase: acnB (GETHOR_07570); aconitate hydratase A / 2-methylisocitrate dehydratase: acn (GETHOR_01660). Then: Isocitrate <=> cis-Aconitate + H2O (R01900, EC 4.2.1.3). Catalysed by aconitate hydratase 2 / 2-methylisocitrate dehydratase: acnB; aconitate hydratase A / 2-methylisocitrate dehydratase: acn. Alternatively: Citrate <=> Isocitrate (R01324, EC 4.2.1.3). Catalysed by aconitate hydratase 2 / 2-methylisocitrate dehydratase: acnB; aconitate hydratase A / 2-methylisocitrate dehydratase: acn.
(3) Isocitrate => 2-Oxoglutarate. Isocitrate + NADP+ <=> Oxalosuccinate + NADPH + H+ (R01899, EC 1.1.1.42). Catalysed by isocitrate dehydrogenase: icd (GETHOR_14910). Then: Oxalosuccinate <=> 2-Oxoglutarate + CO2 (R00268, EC 1.1.1.42). Catalysed by isocitrate dehydrogenase: icd. Alternatively: Isocitrate + NADP+ <=> 2-Oxoglutarate + CO2 + NADPH + H+ (R00267, EC 1.1.1.42). Catalysed by isocitrate dehydrogenase: icd. Alternatively: Isocitrate + NAD+ <=> 2-Oxoglutarate + CO2 + NADH + H+ (R00709, EC 1.1.1.41). Catalysed by isocitrate dehydrogenase (NAD+): GETHOR_11600.
(4) 2-Oxoglutarate + Enzyme N6-(lipoyl)lysine => [Dihydrolipoyllysine-residue succinyltransferase] S-succinyldihydrolipoyllysine. Reaction R00621 then R03316 or R01700.
(5) [Dihydrolipoyllysine-residue succinyltransferase] S-succinyldihydrolipoyllysine <=> Succinyl-CoA + Enzyme N6-(dihydrolipoyl)lysine. Succinyl-CoA + Enzyme N6-(dihydrolipoyl)lysine <=> CoA + [Dihydrolipoyllysine-residue succinyltransferase] S-succinyldihydrolipoyllysine (R02570, EC 2.3.1.61). Catalysed by 2-oxoglutarate dehydrogenase E2 component (dihydrolipoamide succinyltransferase): GETHOR_12390.
(6) Enzyme N6-(dihydrolipoyl)lysine <=> Enzyme N6-(lipoyl)lysine. Enzyme N6-(dihydrolipoyl)lysine + NAD+ <=> Enzyme N6-(lipoyl)lysine + NADH + H+ (R07618, EC 1.8.1.4). Catalysed by dihydrolipoyl dehydrogenase: GETHOR_27030.
- Alternative to steps 4-5: 2-Oxoglutarate <=> Succinyl-CoA. 2 Reduced ferredoxin + Succinyl-CoA + CO2 + 2 H+ <=> 2 Oxidized ferredoxin + 2-Oxoglutarate + CoA (R01197, EC 1.2.7.11, 1.2.7.3). Catalysed by 2-oxoglutarate/2-oxoacid ferredoxin oxidoreductase subunit alpha: GETHOR_11050, GETHOR_21150; 2-oxoglutarate/2-oxoacid ferredoxin oxidoreductase subunit beta: GETHOR_11040, GETHOR_21140.
(7) Succinyl-CoA <=> Succinate. ATP + Succinate + CoA <=> ADP + Orthophosphate + Succinyl-CoA (R00405, EC 6.2.1.5). Catalysed by succinyl-CoA synthetase alpha subunit: sucD (GETHOR_14300); succinyl-CoA synthetase beta subunit: sucC (GETHOR_14290).
(8) Succinate <=> Fumarate. Quinone + Succinate <=> Hydroquinone + Fumarate (R02164, EC 1.3.5.1). Catalysed by succinate dehydrogenase flavoprotein subunit: sdhA (GETHOR_13120); succinate dehydrogenase iron-sulfur subunit: GETHOR_13110; succinate dehydrogenase cytochrome b subunit: sdhC (GETHOR_13130).
(9) Fumarate <=> (S)-Malate. (S)-Malate <=> Fumarate + H2O (R01082, EC 4.2.1.2). Catalysed by fumarate hydratase subunit alpha: GETHOR_10110; fumarate hydratase subunit beta: GETHOR_10120.
(10) (S)-Malate <=> Oxaloacetate. (S)-Malate + NAD+ <=> Oxaloacetate + NADH + H+ (R00342, EC 1.1.1.37). Catalysed by malate dehydrogenase: mdh (GETHOR_13860).

Further reactions
- Pyruvate <=> Acetyl-CoA. 2 Reduced ferredoxin + Acetyl-CoA + CO2 + 2 H+ <=> 2 Oxidized ferredoxin + Pyruvate + CoA (R01196, EC 1.2.7.1, 1.2.7.11). Catalysed by 2-oxoglutarate/2-oxoacid ferredoxin oxidoreductase subunit alpha: GETHOR_11050, GETHOR_21150; 2-oxoglutarate/2-oxoacid ferredoxin oxidoreductase subunit beta: GETHOR_11040, GETHOR_21140; pyruvate-ferredoxin/flavodoxin oxidoreductase: nifJ (GETHOR_03170).

Modules complete in this genome
- Citrate cycle, first carbon oxidation, oxaloacetate => 2-oxoglutarate (M00010)
- Citrate cycle, second carbon oxidation, 2-oxoglutarate => oxaloacetate (M00011)
- Citrate cycle (TCA cycle, Krebs cycle) (M00009)
- Pyruvate oxidation, pyruvate => acetyl-CoA (M00307)
